Organism: Desulfosporosinus acididurans. Proteins placed by automatic annotation (unreviewed entries).

Sub-pathway: S-adenosyl-L-methionine from L-methionine
Step 1 of 1: methionine adenosyltransferase (EC 2.5.1.6). Genes: metK (DEAC_c32800, A0A0J1IIR2)
  L-methionine + ATP + H2O = S-adenosyl-L-methionine + phosphate + diphosphate [RHEA:21080]

Pathway: S-adenosyl-L-methionine biosynthesis (amino-acid biosynthesis) in Desulfosporosinus acididurans.
